A KEGG organism pathway
Organism: Ahrensia marina (Prokaryotes > Bacteria > Alphaproteobacteria > Ahrensia)
Genes are placed on KEGG's reference pathway by orthology. The organism may not use every step.

[Reaction sequence 1]
(1) L-Aspartate => Iminoaspartate. L-Aspartate + Oxygen <=> Iminoaspartate + Hydrogen peroxide (R00481, EC 1.4.3.16). Catalysed by L-aspartate oxidase: ABWH92_00245. Alternatively: L-Aspartate + NAD+ <=> Iminoaspartate + NADH + H+ (R07410, EC 1.4.1.21). Catalysed by aspartate dehydrogenase: ABWH92_08510. Alternatively: L-Aspartate + NADP+ <=> Iminoaspartate + NADPH + H+ (R07407, EC 1.4.1.21). Catalysed by aspartate dehydrogenase: ABWH92_08510.
(2) Iminoaspartate => Quinolinate. Quinolinate + 2 H2O + Orthophosphate <=> Iminoaspartate + Glycerone phosphate (R04292, EC 2.5.1.72). Catalysed by quinolinate synthase: nadA (ABWH92_00250).
(3) Quinolinate => Nicotinate D-ribonucleotide. Nicotinate D-ribonucleotide + Diphosphate + CO2 <=> Quinolinate + 5-Phospho-alpha-D-ribose 1-diphosphate (R03348, EC 2.4.2.19). Catalysed by nicotinate-nucleotide pyrophosphorylase (carboxylating): nadC (ABWH92_00240).
(4) Nicotinate D-ribonucleotide <=> Deamino-NAD+. ATP + Nicotinate D-ribonucleotide <=> Diphosphate + Deamino-NAD+ (R03005, EC 2.7.7.18). Catalysed by nicotinate-nucleotide adenylyltransferase: ABWH92_04735.
(5) Deamino-NAD+ => NAD+. ATP + Deamino-NAD+ + Ammonia <=> AMP + Diphosphate + NAD+ (R00189, EC 6.3.1.5). Catalysed by NAD+ synthase: ABWH92_16820.

[Further reactions]
  Succinate semialdehyde => Succinate. Succinate semialdehyde + NAD+ + H2O <=> Succinate + NADH + H+ (R00713, EC 1.2.1.16). Catalysed by succinate-semialdehyde dehydrogenase / glutarate-semialdehyde dehydrogenase: ABWH92_01355, ABWH92_08520, ABWH92_17910.
  Succinate semialdehyde => Succinate. Succinate semialdehyde + NADP+ + H2O <=> Succinate + NADPH + H+ (R00714, EC 1.2.1.16, 1.2.1.79). Catalysed by succinate-semialdehyde dehydrogenase / glutarate-semialdehyde dehydrogenase: ABWH92_01355, ABWH92_08520, ABWH92_17910.
  Nicotinate D-ribonucleotide => Nicotinate D-ribonucleoside. Nicotinate D-ribonucleotide + H2O <=> Nicotinate D-ribonucleoside + Orthophosphate (R03346, EC 3.1.3.5). Catalysed by 5'-nucleotidase: ABWH92_07700; 5'/3'-nucleotidase: surE (ABWH92_15465).
  Nicotinate D-ribonucleoside <=> Nicotinate. Nicotinate D-ribonucleoside + Orthophosphate <=> Nicotinate + alpha-D-Ribose 1-phosphate + H+ (R02295, EC 2.4.2.1). Catalysed by purine-nucleoside phosphorylase: ABWH92_02375.
  Deamino-NAD+ => Nicotinate D-ribonucleotide. Deamino-NAD+ + H2O <=> AMP + Nicotinate D-ribonucleotide (R03004, EC 3.6.1.22, 3.6.1.9). Catalysed by NAD+ diphosphatase: nudC (ABWH92_02735); nucleoside triphosphate diphosphatase: mazG (ABWH92_13685).
  NAD+ => Nicotinamide D-ribonucleotide. NAD+ + H2O <=> AMP + Nicotinamide D-ribonucleotide (R00103, EC 3.6.1.22, 3.6.1.9). Catalysed by NAD+ diphosphatase: nudC; nucleoside triphosphate diphosphatase: mazG.
  Nicotinamide D-ribonucleotide <=> NAD+. ATP + Nicotinamide D-ribonucleotide <=> Diphosphate + NAD+ (R00137, EC 2.7.7.18). Catalysed by nicotinate-nucleotide adenylyltransferase: ABWH92_04735.
  NAD+ => NADP+. ATP + NAD+ <=> ADP + NADP+ (R00104, EC 2.7.1.23). Catalysed by NAD+ kinase: ABWH92_12085.
  NAD+ <=> NADP+. NADPH + NAD+ + H+ <=> NADP+ + NADH + H+ (R13176, EC 7.1.1.1). Catalysed by proton-translocating NAD(P)+ transhydrogenase subunit alpha: ABWH92_07870, ABWH92_07875; proton-translocating NAD(P)+ transhydrogenase subunit beta: ABWH92_07880.
  Nicotinamide D-ribonucleotide => Nicotinate D-ribonucleotide. Nicotinamide D-ribonucleotide + H2O <=> Nicotinate D-ribonucleotide + Ammonia (R02322, EC 3.5.1.42). Catalysed by nicotinamide-nucleotide amidase: ABWH92_13630.
  Nicotinamide D-ribonucleotide => Nicotinamide-beta-riboside. Nicotinamide D-ribonucleotide + H2O <=> Nicotinamide-beta-riboside + Orthophosphate (R02323, EC 3.1.3.5). Catalysed by 5'-nucleotidase: ABWH92_07700; 5'/3'-nucleotidase: surE.
  Nicotinamide-beta-riboside <=> Nicotinamide. Nicotinamide-beta-riboside + Orthophosphate <=> Nicotinamide + alpha-D-Ribose 1-phosphate (R02294, EC 2.4.2.1). Catalysed by purine-nucleoside phosphorylase: ABWH92_02375.

This pathway is Nicotinate and nicotinamide metabolism - Ahrensia marina.
KEGG pathway amax00760
Class: Metabolism > Metabolism of cofactors and vitamins

[Modules complete in this genome]
  NAD biosynthesis, aspartate => quinolinate => NAD (M00115)
